(3S)-linalool biosynthesis

Organism: Zea mays Ky21
Source: MaizeGDB_E2P2_Ky21 E2P2 pathway table (computationally predicted pathway/genome database)

Reaction steps:
1. prenyl diphosphate + 3-methylbut-3-en-1-yl diphosphate => geranyl diphosphate + diphosphate (EC 2.5.1.1; GPPSYN-RXN)
   enzyme: dimethylallyltranstransferase, encoded by Zm00031ab111760, Zm00031ab338920
2. geranyl diphosphate + H2O => (3S)-linalool + diphosphate (EC 4.2.3.25; 4.2.3.25-RXN)
   enzyme: S-linalool synthase, encoded by Zm00031ab216830, Zm00031ab216860, Zm00031ab239590, Zm00031ab239600, Zm00031ab239630

Genes (7): Zm00031ab111760, Zm00031ab338920, Zm00031ab216830, Zm00031ab216860, Zm00031ab239590, Zm00031ab239600, Zm00031ab239630

Identifier: PWY-7141
Synonyms: (S)-linalool biosynthesis; S-(+)-linalool biosynthesis
Pathway class: Aroma Compound Biosynthesis; Linalool Biosynthesis
Linked pathways: prenyl diphosphate -> mevalonate pathway I
Expected taxonomic range: Eukaryota
Expected taxonomic range: Eukaryota
References: PMID 15031409, 17440821, 15668008, 21488169, 11848932, 7864636, 20675444

Summary (from the reference record of this pathway):
General Background Linalool (3,7-dimethyl-1,6-octadien-3-ol), also spelt linaloöl) is an acyclic monoterpene alcohol with a pleasant fragrance associated with a diverse array of plants [PMID 7522061]. It is found in lavender, bergamot, jasmine, basil, rosemary, sage, star-anise, cinnamon, clove, nutmeg, coriander, cardamom, ginger, black pepper and mandarin, and is one of the three terpene compounds principally responsible for Muscat aroma. Linalool is a primary compound in floral scent research. Both enantiomeric forms, (3R)-linalool and (3S)-linalool, occur in nature. Linalool is involved as an attractant in plant interactions with pollinators, herbivores and parasitoids. It has also been shown to be induced by artificial wounding and by jasmonic acid [PMID 17440821]. The de novo synthesis of linalool has been demonstrated in floral tissues [PMID 17440821], barks and roots. Junipers, dicots and monocots emit linalool along with other monoterpenoids. Even though fungi typically do not produce monoterpenes, the de novo synthesis of linalool was demonstrate in some fungi, including the wine yeast strain, Saccharomyces cerevisiae M522, in the absence of grape derived precursors [PMID 15668008]. Recently, it has been demonstrated that linalool is a potent precursor for an advanced biofuel. It can be chemically converted to 1-methyl-cyclopent-2-enol and isobutylene. Dehydration of the alcohol gives rise to methylcyclopentadiene dimers which can be converted into a high density fuel [PMID 21488169]. About this Pathway This pathway naturally occurs in the plant Clarkia breweri, which produces a variety of terpenoids, with (3S)-linalool being a predominant one. GPP synthase (GPPS) catalyzes the synthesis of the C10 monoterpene geranyl diphosphate (GPP) from the C5 compounds isopentenyl diphosphate and dimethylallyl diphosphate [PMID 11848932]. A cDNA encoding the small subunit of the enzyme was isolated from Clarkia breweri and shown to have 45% amino acid sequence identity to the Mentha x piperita GPPS small subunit (GPPS.SSU) [PMID 15031409]. When the Clarkia breweri small subunit was coexpressed with the large subunit of GPPS from Mentha x piperita, it demonstrated geranyl diphosphate synthase activity in vitro [PMID 15031409]. The gene encoding the large subunit of the enzyme has not yet been isolated from Clarkia breweri. (3S)-linalool is produced in a single step from geranylpyrophosphate (GPP) by the monomeric enzyme EC 4.2.3.25, S-linalool synthase (LIS) [PMID 7864636]. LIS activity is detected only in floral tissues of the plant. The pathway was engineered in Saccharomyces cerevisiae to promote the production of (3S)-linalool for commercial purposes. The HMG genes were mutated in Saccharomyces cerevisiae to increase flux through the mevalonate pathway, giving rise to a higher yield of the precursor geranyl diphosphate. The Clarkia breweri Lis gene was simultaneously introduced to produce (S)-linalool synthase which led to enhanced synthesis of (3S)-linalool in yeast [PMID 20675444].
